Organism: Chlamydomonas reinhardtii
Source: MapMan bin assignment (MapMan 3, JGI v5.5)

Genes assigned to this bin (1):
- CHLRE_07g329882v5 (uncharacterized protein)

MapMan bin: transport > potassium;protein > postranslational modification
Parent bin: transport > potassium;protein
